Organism: Alkaliphilus pronyensis. Proteins placed by automatic annotation (unreviewed entries).

Sub-pathway: AMP from ADP
Step 1 of 1: adenylate kinase (EC 2.7.4.3). Genes: adk (F8154_06000, A0A6I0F9L7)
  AMP + ATP = 2 ADP [RHEA:12973]

Sub-pathway: AMP from adenine
Step 1 of 1: adenine phosphoribosyltransferase (EC 2.4.2.7). Genes: apt (F8154_03000, A0A6I0FDG6)
  AMP + diphosphate = 5-phospho-alpha-D-ribose 1-diphosphate + adenine [RHEA:16609]

Pathway: AMP biosynthesis via salvage pathway (purine metabolism) in Alkaliphilus pronyensis.
